Carbohydrate-active enzymes of one genome, by CAZy family (locus or protein name [GenBank protein]).
Glycoside Hydrolases (GH) in 14 proteins; GlycosylTransferases (GT) in 40 proteins; Carbohydrate Esterases (CE) in 3 proteins; Carbohydrate-Binding Modules (CBM) in 6 proteins

GH1 (1): V5G99_05720 [XTV75127.1]
GH3 (1): V5G99_10700 (NagZ) [XTV76013.1]
GH13 (1): V5G99_06055 (TreC) [XTV75187.1]
GH23 (3): V5G99_03980 (MltC) [XTV76728.1]; V5G99_05750 (MltF) [XTV75133.1]; V5G99_08950 [XTV75705.1]
GH32 (1): V5G99_05465 [XTV76998.1]
GH77 (2): V5G99_06565 (MalQ) [XTV75277.1]; V5G99_01340 (MalQ) [XTV76281.1]
GH102 (1): V5G99_09830 (MltA) [XTV75859.1]
GH103 (1): V5G99_09550 [XTV75814.1]
GT2 (16): V5G99_07085 [XTV75367.1]; V5G99_07475 [XTV75437.1]; V5G99_00530 (PgaC) [XTV76136.1]; V5G99_03185 [XTV76586.1]; V5G99_07900 (fragment) [XTV75513.1]; V5G99_07580 [XTV75454.1]; V5G99_07545 [XTV75448.1]; V5G99_05485 (fragment) [XTV75083.1]; V5G99_00925 [XTV76208.1]; V5G99_05490 (fragment) [XTV75084.1]; V5G99_00295 [XTV76092.1]; V5G99_05505 [XTV75087.1]; V5G99_07905 (fragment) [XTV75514.1]; V5G99_07090 [XTV75368.1]; V5G99_06570 [XTV75278.1]; V5G99_05495 [XTV75085.1]
GT4 (1): V5G99_01840 [XTV77020.1]
GT5 (1): V5G99_08745 (GlgA) [XTV75671.1]
GT9 (6): V5G99_04510 (RfaC) [XTV76823.1]; V5G99_07575 [XTV75453.1]; V5G99_07715 [XTV77061.1]; V5G99_04765 (WaaF) [XTV76869.1]; V5G99_08360 [XTV75599.1]; V5G99_08345 (fragment) [XTV75596.1]
GT19 (1): V5G99_05445 (LpxB) [XTV76994.1]
GT28 (1): V5G99_01210 (MurG) [XTV76258.1]
GT35 (2): V5G99_08575 [XTV75638.1]; V5G99_01345 (GlgP) [XTV76282.1]
GT41 (1): V5G99_04035 [XTV76738.1]
GT51 (3): V5G99_09940 (MtgA) [XTV75880.1]; V5G99_06115 [XTV75198.1]; V5G99_04445 (MrcB) [XTV77035.1]
GT52 (1): V5G99_07070 [XTV75366.1]
GT56 (1): V5G99_02265 [XTV76423.1]
GT80 (1): V5G99_01065 [XTV76233.1]
GT107+GT107 (1): V5G99_02770 [XTV76512.1]
GT119 (2): V5G99_01215 (FtsW) [XTV76259.1]; V5G99_03820 (RodA) [XTV76700.1]
GT120 (1): V5G99_02255 (WzY) [XTV76421.1]
GT121 (1): V5G99_06915 [XTV75338.1]
CE4+GH153 (1): V5G99_00525 (PgaB) [XTV76135.1]
CE9 (1): V5G99_05170 (NagA) [XTV76943.1]
CE11 (1): V5G99_01180 (LpxC) [XTV76252.1]
CBM48+GH13 (2): V5G99_08760 (GlgB) [XTV75673.1]; V5G99_08755 (GlgX) [XTV77067.1]
CBM50 (4): V5G99_01455 (LysM) [XTV76301.1]; V5G99_06890 [XTV75335.1]; V5G99_04820 [XTV76880.1]; V5G99_04815 (NlpD) [XTV76879.1]

The entry described above is Bibersteinia trehalosi SKBRP 197.